Glycerol degradation via glycerol kinase pathway in Acinetobacter bohemicus

Class: Polyol metabolism. Proteins placed by automatic annotation (unreviewed entries).

Sub-pathway: sn-glycerol 3-phosphate from glycerol
Step 1 of 1: glycerol kinase (EC 2.7.1.30). Genes: glpK (SAMN05444586_10114, A0A1I6TGG2)
  glycerol + ATP = sn-glycerol 3-phosphate + ADP + H(+) [RHEA:21644]
